One subsystem of Gut microbiome atlas model msp_1996, a genome-scale metabolic model of unclassified Candidatus Gastranaerophilales (metagenomic species pangenome msp_1996): 3 reactions.
The model file names no subsystems; reactions are grouped by the subsystem or pathway that their identifiers have in BiGG, VMH, KEGG or MetaCyc, so a group may be only a fragment of its pathway.

1. Biotin:CoA ligase (AMP-forming), EC 6.2.1.11, 6.3.4.9, 6.3.4.10, 6.3.4.11, 6.3.4.15
   PPi + Biotinyl-5-AMP → ATP + H+ + BIOT  (cytosol)

2. 7,8-Diaminononanoate:carbon-dioxide cyclo-ligase, EC 6.3.3.3
   ATP + CO2 + 7-8-Diaminononanoate → ADP + Phosphate + 3 H+ + Dethiobiotin  (cytosol)

3. Biotinyl-5'-AMP:apo-[carboxylase] ligase (AMP-forming), EC 6.3.4.9, 6.3.4.10, 6.3.4.11, 6.3.4.15
   Biotinyl-5-AMP + Apo-[carboxylase] → AMP + Holo-[carboxylase]  (cytosol)

Subsystem: Biotin metabolism